Organism: Guptibacillus hwajinpoensis. Proteins placed by automatic annotation (unreviewed entries).

Sub-pathway: heme O from protoheme
Step 1 of 1: heme o synthase (EC 2.5.1.141). Genes: ctaB (AB986_05925, A0A0J6D2V1)
  heme b + (2E,6E)-farnesyl diphosphate + H2O = Fe(II)-heme o + diphosphate [RHEA:28070]

Pathway: heme O biosynthesis (porphyrin-containing compound metabolism) in Guptibacillus hwajinpoensis.
